EMBL GEMs Eubacterium nodatum ATCC 33099, a genome-scale metabolic model of Eubacterium nodatum ATCC 33099: subsystems with one or two reactions
The model file names no subsystems; reactions are grouped by the subsystem or pathway that their identifiers have in BiGG, VMH, KEGG or MetaCyc, so a group may be only a fragment of its pathway.

1. 3-oxoadipyl-CoA thiolase, EC 2.3.1.174
   Coenzyme A + 3-Oxoadipyl-CoA → Acetyl-CoA + Succinyl-CoA  (cytosol)
   Genes: WP_034819113.1 or WP_034820319.1
Subsystem: Benzoate degradation

1. 4-Aminobutyraldehyde:NAD+ oxidoreductase, EC 1.2.1.3
   4-Aminobutanal + H2O + Nicotinamide adenine dinucleotide phosphate → 4-Aminobutanoate + 2 H+ + Nicotinamide adenine dinucleotide phosphate - reduced  (cytosol)
Subsystem: Urea cycle and metabolism of amino groups

1. 4-hydroxybutanoyl-CoA dehydratase
   4-Hydroxybutanoyl-CoA → H2O + Vinylacetyl-CoA  (cytosol)
   Genes: WP_034819107.1
2. HCO3 equilibration reaction, EC 4.2.1.1
   CO2 + H2O ⇌ H+ + Bicarbonate  (cytosol)
   Genes: none (spontaneous)
Subsystem: Butanoate metabolism

1. Acyl-CoA dehydrogenase (butanoyl-CoA), EC 1.3.99.2
   Crotonoyl-CoA + H+ + Nicotinamide adenine dinucleotide - reduced → Butanoyl-CoA + Nicotinamide adenine dinucleotide  (cytosol)
   Genes: WP_034821423.1 or WP_084313543.1
2. Acyl-CoA dehydrogenase (hexanoyl-CoA), EC 1.3.1.44
   H+ + Trans-Hex-2-enoyl-CoA + Nicotinamide adenine dinucleotide - reduced → Hexanoyl-CoA (n-C6:0CoA) + Nicotinamide adenine dinucleotide  (cytosol)
   Genes: WP_034821423.1 or WP_084313543.1
Subsystem: Fatty Acid Degradation

1. Adenylate kinase (d form)
   DAMP + DATP ⇌ 2 DADP  (cytosol)
   Genes: WP_034821607.1
Subsystem: Nucleotides

1. 4 amino 5 hydroxymethyl 2 methylpyrimidine synthetase
   5-amino-1-(5-phospho-D-ribosyl)imidazole + 2 H+ → 4-Amino-5-hydroxymethyl-2-methylpyrimidine + Glycolaldehyde + Phosphate  (cytosol)
   Genes: WP_034820304.1
Subsystem: Thiamine metabolism

1. Phosphoribosylaminoimidazole carboxylase, EC 4.1.1.21
   5-amino-1-(5-phospho-D-ribosyl)imidazole + CO2 ⇌ 5-amino-1-(5-phospho-D-ribosyl)imidazole-4-carboxylate + H+  (cytosol)
Subsystem: IMP Biosynthesis

1. D-alanine-D-alanine dipeptidase, EC 3.4.13.22
   D-Alanyl-D-alanine + H2O → 2 D-Alanine  (cytosol)
   Genes: WP_051404068.1
Subsystem: Murein Recycling

1. Alcohol dehydrogenase Propanal, EC 1.1.1.202
   H+ + Nicotinamide adenine dinucleotide - reduced + Propanal ⇌ Nicotinamide adenine dinucleotide + 1-Propanol  (cytosol)
   Genes: WP_034819104.1
2. Methylmalonate-semialdehyde dehydrogenase (propanol), EC 1.2.1.87
   Coenzyme A + Nicotinamide adenine dinucleotide + Propanal ⇌ H+ + Nicotinamide adenine dinucleotide - reduced + Propanoyl-CoA  (cytosol)
Subsystem: 1 2 Propanediol Catabolism

1. S-adenosylmethione:2-demthylmenaquinone methyltransferase (menaquinone 8)
   2-Demethylmenaquinone 8 + S-Adenosyl-L-methionine + H+ → S-Adenosyl-L-homocysteine + Menaquinol 8  (cytosol)
Subsystem: Ubiquinone Biosynthesis

1. Calcium transport via ABC system, EC 3.6.3.8
   ATP [cytosol] + H2O [cytosol] + Calcium [extracellular space] → ADP [cytosol] + Calcium [cytosol] + H+ [cytosol] + Phosphate [cytosol]
   Genes: WP_034821236.1
2. Thioredoxin reductase (NADPH), EC 1.8.1.9
   H+ + Nicotinamide adenine dinucleotide phosphate - reduced + Oxidized thioredoxin → Nicotinamide adenine dinucleotide phosphate + Reduced thioredoxin  (cytosol)
   Genes: WP_034821796.1
Subsystem: Oxidative Phosphorylation

1. Dihydrodipicolinate reductase (NADH) reversible, EC 1.3.1.26
   2,3-Dihydrodipicolinate + H+ + Nicotinamide adenine dinucleotide - reduced ⇌ Nicotinamide adenine dinucleotide + 2,3,4,5-Tetrahydrodipicolinate  (cytosol)
Subsystem: Lysine biosynthesis

1. Dihydroneopterin aldolase
   Dihydroneopterin → Glycolaldehyde + 2 Amino 4 hydroxy 6 hydroxymethyl 7 8 dihydropteridine  (cytosol)
   Genes: WP_034818599.1
Subsystem: Folate biosynthesis

1. 1,2-Dihydroxy-1,2-dihydrophenylacetyl-CoA Hydratase/Isomerase/Ketothiolase complex
   Coenzyme A + 2 H2O + 1,2-Dihydroxy-1,2-dihydrophenylacetyl-CoA → (3S)-3-Hydroxyadipyl-CoA + Acetyl-CoA + H+ + H2  (cytosol)
Subsystem: Phenylacetyl-CoA pathway

1. GTP cyclohydrolase II
   GTP + 3 H2O → Formate + 2 H+ + Diphosphate + 2 5 Diamino 6 hydroxy 4 5 phosphoribosylamino pyrimidine  (cytosol)
   Genes: WP_034818981.1
2. Diaminohydroxyphosphoribosylaminopyrimidine deaminase
   H+ + H2O + 2 5 Diamino 6 hydroxy 4 5 phosphoribosylamino pyrimidine → 5-Amino-6-(5'-phosphoribosylamino)uracil + Ammonium  (cytosol)
   Genes: WP_051403969.1
Subsystem: Riboflavin metabolism

1. Fatty acid oxidation (tetradecanoate)
   ATP + 7 Coenzyme A + 6 Flavin adenine dinucleotide oxidized + 6 H2O + 6 Nicotinamide adenine dinucleotide + Tetradecanoate (n-C14:0) → 7 Acetyl-CoA + AMP + 6 Flavin adenine dinucleotide reduced + 6 H+ + 6 Nicotinamide adenine dinucleotide - reduced + Diphosphate  (cytosol)
2. Fatty acid oxidation (octadecanoate)
   ATP + 9 Coenzyme A + 8 Flavin adenine dinucleotide oxidized + 8 H2O + 8 Nicotinamide adenine dinucleotide + Octadecanoate (n-C18:0) → 9 Acetyl-CoA + AMP + 8 Flavin adenine dinucleotide reduced + 8 H+ + 8 Nicotinamide adenine dinucleotide - reduced + Diphosphate  (cytosol)
Subsystem: Fatty Acid Metabolism

1. Glutathione peridoxase, EC 1.11.1.9
   2 Reduced glutathione + Hydrogen peroxide → Oxidized glutathione + 2 H2O  (cytosol)
   Genes: WP_034822017.1
Subsystem: Glutathione metabolism

1. Hydroxylamine reductase, EC 1.7.99.1
   2 H+ + Nicotinamide adenine dinucleotide - reduced + Hydroxylamine → H2O + Nicotinamide adenine dinucleotide + Ammonium  (cytosol)
   Genes: WP_034822115.1
2. NTRARz
   Nitrate + Reduced thioredoxin → H2O + Nitrite + Oxidized thioredoxin  (cytosol)
   Genes: WP_034822124.1
Subsystem: Nitrite metabolism

1. Isocitrate dehydrogenase (NAD), EC 1.1.1.41
   Isocitrate + Nicotinamide adenine dinucleotide ⇌ 2-Oxoglutarate + CO2 + Nicotinamide adenine dinucleotide - reduced  (cytosol)
   Genes: WP_084313697.1
Subsystem: Citrate cycle (TCA cycle)

1. Mehler reaction, EC 1.6.3.2
   H+ + Nicotinamide adenine dinucleotide phosphate - reduced + 0.5 O2 → H2O + Nicotinamide adenine dinucleotide phosphate  (cytosol)
   Genes: WP_034820096.1
Subsystem: Photosynthesis

1. NAPRTase, EC 2.4.2.11
   H+ + Nicotinate + 5-Phospho-alpha-D-ribose 1-diphosphate → Nicotinate D-ribonucleotide + Diphosphate  (cytosol)
   Genes: WP_034821541.1
Subsystem: Nicotinate and nicotinamide metabolism

1. Ammomnium proton dissociation
   H+ + Ammonia ⇌ Ammonium  (cytosol)
   Genes: none (spontaneous)
Subsystem: Other

1. Nucleoside-triphosphatase (ATP), EC 3.6.4.9
   ATP + H2O → ADP + H+ + Phosphate  (cytosol)
   Genes: WP_034818595.1 or WP_034819131.1 or WP_084313506.1
2. ATP maintenance requirement, EC 3.6.1.15, 3.6.1.3, 3.6.1.5
   ATP + H2O → ADP + H+ + Phosphate  (cytosol)
   Genes: none (spontaneous)
Subsystem: Biomass and maintenance functions

1. Nitrite Reductase (hydroxylamine forming)
   5 H+ + Nitrite + 2 Ferredoxin (reduced form 4:2) → H2O + 2 Ferredoxin (oxidized form 4:2) + Hydroxylamine  (cytosol)
Subsystem: Nitrate Reduction Pathway

1. Pyridoxal-5-phosphate synthase
   Glyceraldehyde 3-phosphate + L-Glutamine + Alpha-D-Ribose 5-phosphate → L-Glutamate + H+ + 3 H2O + Phosphate + Pyridoxal 5'-phosphate  (cytosol)
2. Ornithine transacetylase, EC 2.3.1.35
   N2-Acetyl-L-ornithine + L-Glutamate ⇌ N-Acetyl-L-glutamate + Ornithine  (cytosol)
   Genes: WP_084313451.1
Subsystem: Amino Acid Metabolism

1. Oxalate decarboxylase, EC 4.1.1.2
   H+ + Oxalate → CO2 + Formate  (cytosol)
   Genes: WP_034819080.1
Subsystem: Photorespiration/Glyoxylate Degredation

1. PAPSSH, EC 3.6.2.2
   H2O + 3'-Phosphoadenylyl sulfate → 2 H+ + Adenosine 3',5'-bisphosphate + Sulfate  (cytosol)
Subsystem: Sulfur metabolism

1. Pyruvate carboxylase, EC 6.4.1.1
   ATP + Bicarbonate + Pyruvate → ADP + H+ + Oxaloacetate + Phosphate  (cytosol)
   Genes: WP_034819890.1
Subsystem: TCA cycle

1. Phenylacetyl-CoA oxygenase/reductase
   H2 + O2 + Phenylacetyl-CoA → 1,2-Dihydroxy-1,2-dihydrophenylacetyl-CoA  (cytosol)
Subsystem: Phenylalanine metabolism

1. Pyridoxine oxidase, EC 1.4.3.5
   O2 + Pyridoxine → Hydrogen peroxide + Pyridoxal  (cytosol)
Subsystem: Vitamin B6 metabolism

1. RBK Dr, EC 2.7.1.16, 2.7.1.47
   ATP + D-Ribulose → ADP + H+ + D-Ribulose 5-phosphate  (cytosol)
Subsystem: Pentose and glucuronate interconversions

1. D sorbitol transport in via proton symport
   H+ [extracellular space] + D-Sorbitol [extracellular space] → H+ [cytosol] + D-Sorbitol [cytosol]
   Genes: WP_084313526.1
Subsystem: Secondary transporters

1. D sorbitol dehydrogenase, EC 1.1.99.21
   Flavin adenine dinucleotide oxidized + D-Sorbitol ⇌ Flavin adenine dinucleotide reduced + L Sorbose  (cytosol)
Subsystem: Carbohydrates and related molecules

1. Serine-pyruvate aminotransferase, EC 2.6.1.51
   Pyruvate + L-Serine ⇌ L-Alanine + Hydroxypyruvate  (cytosol)
   Genes: WP_034819048.1
Subsystem: Alanine, aspartate and glutamate metabolism

1. Serine-glyoxilate aminotransferase, EC 2.6.1.45
   Glyoxylate + L-Serine ⇌ Glycine + Hydroxypyruvate  (cytosol)
Subsystem: Glyoxylate and dicarboxylate metabolism

1. Succinate:fumarate antiporter
   Succinate [cytosol] + Fumarate [extracellular space] ⇌ Fumarate [cytosol] + Succinate [extracellular space]
Subsystem: FUM transport

1. L-allo-Threonine Aldolase, EC 4.1.2.5
   L-Allo-threonine → Acetaldehyde + Glycine  (cytosol)
   Genes: WP_051404084.1
2. Threonine aldolase, EC 4.1.2.5
   L-Threonine → Acetaldehyde + Glycine  (cytosol)
   Genes: WP_051404084.1
Subsystem: Glycine, serine, alanine, and threonine metabolism

1. Tryptophan transaminase, EC 2.6.1.27
   2-Oxoglutarate + L-Tryptophan ⇌ L-Glutamate + Indolepyruvate  (cytosol)
   Genes: WP_034820814.1
Subsystem: Tryptophan metabolism